Organism: Geopseudomonas sagittaria. Proteins placed by automatic annotation (unreviewed entries).

Sub-pathway: L-serine from 3-phospho-D-glycerate
Step 1 of 3: phosphoglycerate dehydrogenase (EC 1.1.1.95); 2-oxoglutarate reductase (EC 1.1.1.399). Genes: SAMN05216229_104248 (A0A1I5S8J3)
  (2R)-3-phosphoglycerate + NAD(+) = 3-phosphooxypyruvate + NADH + H(+) [RHEA:12641]
  (R)-2-hydroxyglutarate + NAD(+) = 2-oxoglutarate + NADH + H(+) [RHEA:49612]
Step 2 of 3: phosphoserine transaminase (EC 2.6.1.52). Genes: serC (SAMN05216229_10939, A0A1I5USQ2)
  O-phospho-L-serine + 2-oxoglutarate = 3-phosphooxypyruvate + L-glutamate [RHEA:14329]
  4-(phosphooxy)-L-threonine + 2-oxoglutarate = (R)-3-hydroxy-2-oxo-4-phosphooxybutanoate + L-glutamate [RHEA:16573]
Step 3 of 3: phosphoserine phosphatase (EC 3.1.3.3). Genes: SAMN05216229_105232 (A0A1I5T2I3)
  O-phospho-L-serine + H2O = L-serine + phosphate [RHEA:21208]
  O-phospho-D-serine + H2O = D-serine + phosphate [RHEA:24873]

Pathway: L-serine biosynthesis (amino-acid biosynthesis) in Geopseudomonas sagittaria.
